Clusters of the STRING functional association network
Organism: Acinetobacter towneri

Peptidase M16, N-terminal, and ATP-dependent peptidase activity: OFE44691.1 (Peptidase M16); OFE44692.1 (Phenazine biosynthesis protein PhzF); ftsH (Cell division protein FtsH); OFE43303.1 (Peptidase M16); OFE43304.1 (Peptidase M16); OFE44420.1 (Hypothetical protein)
Sodium:proton antiporter activity: OFE43437.1 (Na+/H+ antiporter subunit G); OFE43438.1 (K+/H+ antiporter subunit F); OFE43439.1 (Pesticidal protein Cry1Ba); OFE43440.1 (Monovalent cation/H+ antiporter subunit D); OFE43441.1 (Na+/H+ antiporter subunit C)
Mixed, incl. BON domain, and rRNA 2-O-methylation: OFE44785.1 (Alpha/beta hydrolase); OFE44786.1 (BON domain-containing protein); rsmI (16S rRNA (cytidine(1402)-2'-O)-methyltransferase); rnhB (Ribonuclease HII); OFE42352.1 (Hypothetical protein)
Beta-ketoadipate pathway, and Xylene degradation: OFE42911.1 (3-oxoadipate enol-lactonase); OFE42912.1 (3-oxoadipyl-CoA thiolase); OFE42913.1 (3-oxoadipate CoA-transferase); OFE42914.1 (3-oxoadipate CoA-transferase); OFE42915.1 (Benzoate transporter); OFE42916.1 (1,6-dihydroxycyclohexa-2,4-diene-1-carboxylate dehydrogenase); OFE42917.1 (NADH oxidase); OFE42918.1 (Benzoate 1,2-dioxygenase small subunit); OFE42919.1 (Benzoate 1,2-dioxygenase large subunit); OFE42920.1 (Catechol 1,2-dioxygenase); OFE42921.1 (Muconolactone delta-isomerase); OFE42922.1 (Muconate cycloisomerase); OFE42923.1 (LysR family transcriptional regulator)
Fluorobenzoate degradation, and Intramolecular oxidoreductase activity, transposing C=C bonds: OFE42916.1 (1,6-dihydroxycyclohexa-2,4-diene-1-carboxylate dehydrogenase); OFE42917.1 (NADH oxidase); OFE42918.1 (Benzoate 1,2-dioxygenase small subunit); OFE42919.1 (Benzoate 1,2-dioxygenase large subunit); OFE42920.1 (Catechol 1,2-dioxygenase); OFE42921.1 (Muconolactone delta-isomerase); OFE42922.1 (Muconate cycloisomerase); OFE42923.1 (LysR family transcriptional regulator)
Coenzyme A transferase, and Benzoate transport: OFE42911.1 (3-oxoadipate enol-lactonase); OFE42912.1 (3-oxoadipyl-CoA thiolase); OFE42913.1 (3-oxoadipate CoA-transferase); OFE42914.1 (3-oxoadipate CoA-transferase); OFE42915.1 (Benzoate transporter)
Mixed, incl. Alpha/Beta hydrolase fold, and Biosynthesis of unsaturated fatty acids: OFE44570.1 (Flavoprotein); OFE44677.1 (acyl-CoA desaturase); OFE44678.1 (Oxidoreductase); OFE44896.1 (TetR family transcriptional regulator); OFE44811.1 (Diacylglycerol kinase); OFE44825.1 (Hypothetical protein); OFE44827.1 (Hypothetical protein); OFE44828.1 (Hypothetical protein); OFE44830.1 (16S rRNA (guanine(966)-N(2))-methyltransferase RsmD); OFE44075.1 (Monooxygenase); plsB (Glycerol-3-phosphate 1-O-acyltransferase); OFE44147.1 (Hypothetical protein); OFE44148.1 (FAD-binding oxidoreductase); OFE44210.1 (Fatty acyl-CoA reductase); OFE44327.1 (1-acyl-sn-glycerol-3-phosphate acyltransferase); OFE43614.1 (Hypothetical protein); OFE43581.1 (Metal-dependent hydrolase); OFE42388.1 (TetR family transcriptional regulator); OFE42420.1 (TetR family transcriptional regulator); OFE42421.1 (Short-chain dehydrogenase); OFE42429.1 (Hypothetical protein); BJN41_06250 (FMN-dependent NADH-azoreductase); OFE43374.1 (Hypothetical protein); OFE43375.1 (Alpha/beta hydrolase); zapE (Cell division protein ZapE); OFE43382.1 (AraC family transcriptional regulator); OFE43383.1 (4-hydroxyacetophenone monooxygenase); OFE43384.1 (Hypothetical protein); OFE43494.1 (long-chain-acyl-CoA synthetase); gpsA (Glycerol-3-phosphate dehydrogenase); OFE43201.1 (Hypothetical protein); OFE43295.1 (Hypothetical protein); OFE43235.1 (Hypothetical protein); OFE43236.1 (ABC transporter); OFE43251.1 (Alpha/beta hydrolase); OFE43252.1 (Hypothetical protein); fadH-2 (NADPH-dependent 2,4-dienoyl-CoA reductase); OFE43254.1 (PadR family transcriptional regulator); OFE43255.1 (Alpha/beta hydrolase); OFE43050.1 (Esterase); OFE42971.1 (Acetyltransferase); OFE42909.1 (Glycerol-3-phosphate 1-O-acyltransferase); OFE42936.1 (LysR family transcriptional regulator); OFE42937.1 (acyl-CoA dehydrogenase); OFE42938.1 (Phosphotransferase family protein); OFE42939.1 (Histidine phosphatase family protein); OFE42940.1 (Short chain dehydrogenase); OFE42941.1 (Lipase); OFE43988.1 (TIGR01244 family protein); OFE43989.1 (Alpha/beta hydrolase); OFE43990.1 (Thioredoxin); OFE43991.1 (acyl-CoA thioesterase); OFE44008.1 (Metal-dependent hydrolase); OFE44018.1 (AraC family transcriptional regulator); OFE42800.1 (Hypothetical protein); OFE42780.1 (AraC family transcriptional regulator); OFE42720.1 (acyl-CoA desaturase); OFE42686.1 (Alpha/beta hydrolase); OFE42703.1 (acyl-CoA thioesterase); OFE42524.1 (AraC family transcriptional regulator)
Mixed, incl. Lipid metabolic process, and HTH-type transcriptional regulator AraC-type, N-terminal: OFE44570.1 (Flavoprotein); OFE44677.1 (acyl-CoA desaturase); OFE44678.1 (Oxidoreductase); OFE44896.1 (TetR family transcriptional regulator); OFE44811.1 (Diacylglycerol kinase); OFE44075.1 (Monooxygenase); plsB (Glycerol-3-phosphate 1-O-acyltransferase); OFE44147.1 (Hypothetical protein); OFE44148.1 (FAD-binding oxidoreductase); OFE44210.1 (Fatty acyl-CoA reductase); OFE44327.1 (1-acyl-sn-glycerol-3-phosphate acyltransferase); OFE43614.1 (Hypothetical protein); OFE43581.1 (Metal-dependent hydrolase); OFE42388.1 (TetR family transcriptional regulator); OFE42420.1 (TetR family transcriptional regulator); OFE42421.1 (Short-chain dehydrogenase); OFE42429.1 (Hypothetical protein); BJN41_06250 (FMN-dependent NADH-azoreductase); OFE43374.1 (Hypothetical protein); OFE43375.1 (Alpha/beta hydrolase); zapE (Cell division protein ZapE); OFE43382.1 (AraC family transcriptional regulator); OFE43383.1 (4-hydroxyacetophenone monooxygenase); OFE43384.1 (Hypothetical protein); OFE43494.1 (long-chain-acyl-CoA synthetase); gpsA (Glycerol-3-phosphate dehydrogenase); OFE43201.1 (Hypothetical protein); OFE43251.1 (Alpha/beta hydrolase); OFE43252.1 (Hypothetical protein); fadH-2 (NADPH-dependent 2,4-dienoyl-CoA reductase); OFE43254.1 (PadR family transcriptional regulator); OFE43255.1 (Alpha/beta hydrolase); OFE43050.1 (Esterase); OFE42971.1 (Acetyltransferase); OFE42909.1 (Glycerol-3-phosphate 1-O-acyltransferase); OFE42936.1 (LysR family transcriptional regulator); OFE42937.1 (acyl-CoA dehydrogenase); OFE42938.1 (Phosphotransferase family protein); OFE42939.1 (Histidine phosphatase family protein); OFE42940.1 (Short chain dehydrogenase); OFE42941.1 (Lipase); OFE44008.1 (Metal-dependent hydrolase); OFE44018.1 (AraC family transcriptional regulator); OFE42800.1 (Hypothetical protein); OFE42780.1 (AraC family transcriptional regulator); OFE42720.1 (acyl-CoA desaturase); OFE42686.1 (Alpha/beta hydrolase); OFE42703.1 (acyl-CoA thioesterase); OFE42524.1 (AraC family transcriptional regulator)
Mixed, incl. Biosynthesis of unsaturated fatty acids, and Alpha/Beta hydrolase fold: OFE44570.1 (Flavoprotein); OFE44677.1 (acyl-CoA desaturase); OFE44678.1 (Oxidoreductase); OFE44896.1 (TetR family transcriptional regulator); OFE44811.1 (Diacylglycerol kinase); OFE44075.1 (Monooxygenase); OFE44210.1 (Fatty acyl-CoA reductase); OFE43581.1 (Metal-dependent hydrolase); OFE42388.1 (TetR family transcriptional regulator); OFE42420.1 (TetR family transcriptional regulator); OFE42421.1 (Short-chain dehydrogenase); OFE42429.1 (Hypothetical protein); BJN41_06250 (FMN-dependent NADH-azoreductase); OFE43374.1 (Hypothetical protein); OFE43375.1 (Alpha/beta hydrolase); zapE (Cell division protein ZapE); OFE43382.1 (AraC family transcriptional regulator); OFE43383.1 (4-hydroxyacetophenone monooxygenase); OFE43384.1 (Hypothetical protein); OFE43494.1 (long-chain-acyl-CoA synthetase); OFE43201.1 (Hypothetical protein); OFE43251.1 (Alpha/beta hydrolase); OFE43252.1 (Hypothetical protein); fadH-2 (NADPH-dependent 2,4-dienoyl-CoA reductase); OFE43254.1 (PadR family transcriptional regulator); OFE43255.1 (Alpha/beta hydrolase); OFE43050.1 (Esterase); OFE42971.1 (Acetyltransferase); OFE42936.1 (LysR family transcriptional regulator); OFE42937.1 (acyl-CoA dehydrogenase); OFE42938.1 (Phosphotransferase family protein); OFE42939.1 (Histidine phosphatase family protein); OFE42940.1 (Short chain dehydrogenase); OFE42941.1 (Lipase); OFE44008.1 (Metal-dependent hydrolase); OFE44018.1 (AraC family transcriptional regulator); OFE42800.1 (Hypothetical protein); OFE42780.1 (AraC family transcriptional regulator); OFE42720.1 (acyl-CoA desaturase); OFE42686.1 (Alpha/beta hydrolase); OFE42703.1 (acyl-CoA thioesterase); OFE42524.1 (AraC family transcriptional regulator)
Mixed, incl. Biosynthesis of unsaturated fatty acids, and HTH-type transcriptional regulator AraC-type, N-terminal: OFE44570.1 (Flavoprotein); OFE44677.1 (acyl-CoA desaturase); OFE44678.1 (Oxidoreductase); OFE44896.1 (TetR family transcriptional regulator); OFE44811.1 (Diacylglycerol kinase); OFE44075.1 (Monooxygenase); OFE44210.1 (Fatty acyl-CoA reductase); OFE43581.1 (Metal-dependent hydrolase); OFE42388.1 (TetR family transcriptional regulator); OFE42420.1 (TetR family transcriptional regulator); OFE42421.1 (Short-chain dehydrogenase); OFE42429.1 (Hypothetical protein); BJN41_06250 (FMN-dependent NADH-azoreductase); OFE43374.1 (Hypothetical protein); OFE43375.1 (Alpha/beta hydrolase); zapE (Cell division protein ZapE); OFE43382.1 (AraC family transcriptional regulator); OFE43383.1 (4-hydroxyacetophenone monooxygenase); OFE43384.1 (Hypothetical protein); OFE43494.1 (long-chain-acyl-CoA synthetase); OFE43201.1 (Hypothetical protein); OFE43050.1 (Esterase); OFE42971.1 (Acetyltransferase); OFE42936.1 (LysR family transcriptional regulator); OFE42937.1 (acyl-CoA dehydrogenase); OFE42938.1 (Phosphotransferase family protein); OFE42939.1 (Histidine phosphatase family protein); OFE42940.1 (Short chain dehydrogenase); OFE42941.1 (Lipase); OFE44008.1 (Metal-dependent hydrolase); OFE44018.1 (AraC family transcriptional regulator); OFE42800.1 (Hypothetical protein); OFE42780.1 (AraC family transcriptional regulator); OFE42720.1 (acyl-CoA desaturase); OFE42686.1 (Alpha/beta hydrolase); OFE42703.1 (acyl-CoA thioesterase); OFE42524.1 (AraC family transcriptional regulator)
Mixed, incl. HTH-type transcriptional regulator AraC-type, N-terminal, and Oxidoreductase activity, acting on paired donors, with incorporation or reduction of molecular oxygen: OFE44570.1 (Flavoprotein); OFE44677.1 (acyl-CoA desaturase); OFE44678.1 (Oxidoreductase); OFE44896.1 (TetR family transcriptional regulator); OFE44811.1 (Diacylglycerol kinase); OFE44075.1 (Monooxygenase); OFE44210.1 (Fatty acyl-CoA reductase); OFE43581.1 (Metal-dependent hydrolase); OFE42388.1 (TetR family transcriptional regulator); OFE42420.1 (TetR family transcriptional regulator); OFE42421.1 (Short-chain dehydrogenase); OFE42429.1 (Hypothetical protein); BJN41_06250 (FMN-dependent NADH-azoreductase); OFE43374.1 (Hypothetical protein); OFE43375.1 (Alpha/beta hydrolase); zapE (Cell division protein ZapE); OFE43382.1 (AraC family transcriptional regulator); OFE43383.1 (4-hydroxyacetophenone monooxygenase); OFE43384.1 (Hypothetical protein); OFE43494.1 (long-chain-acyl-CoA synthetase); OFE43050.1 (Esterase); OFE42971.1 (Acetyltransferase); OFE44008.1 (Metal-dependent hydrolase); OFE44018.1 (AraC family transcriptional regulator); OFE42800.1 (Hypothetical protein); OFE42780.1 (AraC family transcriptional regulator); OFE42720.1 (acyl-CoA desaturase); OFE42686.1 (Alpha/beta hydrolase); OFE42524.1 (AraC family transcriptional regulator)
Mixed, incl. HTH-type transcriptional regulator AraC-type, N-terminal, and Bacterial regulatory proteins, tetR family: OFE44570.1 (Flavoprotein); OFE44677.1 (acyl-CoA desaturase); OFE44678.1 (Oxidoreductase); OFE44896.1 (TetR family transcriptional regulator); OFE44075.1 (Monooxygenase); OFE44210.1 (Fatty acyl-CoA reductase); OFE43581.1 (Metal-dependent hydrolase); OFE42388.1 (TetR family transcriptional regulator); OFE42420.1 (TetR family transcriptional regulator); OFE42421.1 (Short-chain dehydrogenase); OFE42429.1 (Hypothetical protein); OFE43494.1 (long-chain-acyl-CoA synthetase); OFE44008.1 (Metal-dependent hydrolase); OFE44018.1 (AraC family transcriptional regulator); OFE42800.1 (Hypothetical protein); OFE42780.1 (AraC family transcriptional regulator); OFE42720.1 (acyl-CoA desaturase); OFE42686.1 (Alpha/beta hydrolase); OFE42524.1 (AraC family transcriptional regulator)
Mixed, incl. Predicted metal-dependent hydrolase, and N,N-dimethylaniline monooxygenase activity: OFE44570.1 (Flavoprotein); OFE44075.1 (Monooxygenase); OFE43581.1 (Metal-dependent hydrolase); OFE42420.1 (TetR family transcriptional regulator); OFE42421.1 (Short-chain dehydrogenase); OFE43494.1 (long-chain-acyl-CoA synthetase); OFE44008.1 (Metal-dependent hydrolase); OFE44018.1 (AraC family transcriptional regulator); OFE42780.1 (AraC family transcriptional regulator); OFE42686.1 (Alpha/beta hydrolase)
Mixed, incl. Predicted metal-dependent hydrolase, and Steroid metabolic process: OFE44570.1 (Flavoprotein); OFE43581.1 (Metal-dependent hydrolase); OFE42420.1 (TetR family transcriptional regulator); OFE42421.1 (Short-chain dehydrogenase); OFE42686.1 (Alpha/beta hydrolase)
Mixed, incl. Fatty acid desaturase, and Bacterial regulatory proteins, tetR family: OFE44677.1 (acyl-CoA desaturase); OFE44678.1 (Oxidoreductase); OFE44896.1 (TetR family transcriptional regulator); OFE44210.1 (Fatty acyl-CoA reductase); OFE42388.1 (TetR family transcriptional regulator); OFE42429.1 (Hypothetical protein); OFE42800.1 (Hypothetical protein); OFE42720.1 (acyl-CoA desaturase)
Mixed, incl. Alpha/beta hydrolase fold-3, and L-amino acid efflux transmembrane transporter activity: BJN41_06250 (FMN-dependent NADH-azoreductase); zapE (Cell division protein ZapE); OFE43382.1 (AraC family transcriptional regulator); OFE43383.1 (4-hydroxyacetophenone monooxygenase); OFE43384.1 (Hypothetical protein); OFE43050.1 (Esterase)
Mixed, incl. HTH-type transcriptional regulator YidZ, PBP2 domain, and Phosphoglycerate mutase family: OFE42936.1 (LysR family transcriptional regulator); OFE42937.1 (acyl-CoA dehydrogenase); OFE42938.1 (Phosphotransferase family protein); OFE42939.1 (Histidine phosphatase family protein); OFE42940.1 (Short chain dehydrogenase)
Mixed, incl. Antibiotic metabolic process, and 2,4-dienoyl-CoA reductase (NADPH) activity: OFE43251.1 (Alpha/beta hydrolase); OFE43252.1 (Hypothetical protein); fadH-2 (NADPH-dependent 2,4-dienoyl-CoA reductase); OFE43254.1 (PadR family transcriptional regulator); OFE43255.1 (Alpha/beta hydrolase)
Phospholipid biosynthesis, and FAD-linked oxidase-like, C-terminal: plsB (Glycerol-3-phosphate 1-O-acyltransferase); OFE44147.1 (Hypothetical protein); OFE44148.1 (FAD-binding oxidoreductase); gpsA (Glycerol-3-phosphate dehydrogenase); OFE42909.1 (Glycerol-3-phosphate 1-O-acyltransferase)
Mixed, incl. ADCK3-like domain, and N-6 DNA Methylase: OFE44825.1 (Hypothetical protein); OFE44827.1 (Hypothetical protein); OFE44828.1 (Hypothetical protein); OFE44830.1 (16S rRNA (guanine(966)-N(2))-methyltransferase RsmD); OFE43295.1 (Hypothetical protein); OFE43235.1 (Hypothetical protein); OFE43236.1 (ABC transporter)
Mixed, incl. HIT domain, and UvrB, interaction domain: OFE43338.1 (HIT family protein); mfd (Transcription-repair coupling factor); OFE43340.1 (Hypothetical protein); OFE43341.1 (Glutathione S-transferase); OFE43342.1 (Ribonuclease activity regulator protein RraA)
Mixed, incl. 3-hydroxyisobutyrate dehydrogenase-related, and Bacterial nucleoid: OFE43310.1 (Hypothetical protein); OFE43311.1 (AAA family ATPase); OFE43312.1 (Hypothetical protein); OFE43313.1 (Hypothetical protein); recR (Recombination protein RecR); OFE43316.1 (YbaB/EbfC family nucleoid-associated protein); OFE43318.1 (Alpha/beta hydrolase); OFE43319.1 (3-hydroxyisobutyrate dehydrogenase); OFE43320.1 (YARHG domain-containing protein); OFE43321.1 (HIT family protein); OFE44524.1 (3-hydroxyisobutyrate dehydrogenase); OFE44525.1 (Hydroxypyruvate isomerase); OFE42307.1 (Bifunctional glyoxylate/hydroxypyruvate reductase B)
rRNA-binding, and Peptide binding: rpsM (30S ribosomal protein S13); rpmJ-2 (50S ribosomal protein L36); secY (Preprotein translocase subunit SecY); rplO (50S ribosomal protein L15); rpmD (50S ribosomal protein L30); rpsE (30S ribosomal protein S5); rplR (50S ribosomal protein L18); rplF (50S ribosomal protein L6); rpsN (30S ribosomal protein S14); rplE (50S ribosomal protein L5); rplX (50S ribosomal protein L24); rpmC (50S ribosomal protein L29); rpsC (30S ribosomal protein S3); rplV (50S ribosomal protein L22); rpsS (30S ribosomal protein S19); rplB (50S ribosomal protein L2); rplW (50S ribosomal protein L23); rplD (50S ribosomal protein L4); rplC (50S ribosomal protein L3); rplM (50S ribosomal protein L13); fusA (Translation elongation factor G); rplJ (50S ribosomal protein L10)
Bacterial nucleoid, and HIT domain: recR (Recombination protein RecR); OFE43316.1 (YbaB/EbfC family nucleoid-associated protein); OFE43318.1 (Alpha/beta hydrolase); OFE43320.1 (YARHG domain-containing protein); OFE43321.1 (HIT family protein)
rRNA-binding: rpsM (30S ribosomal protein S13); secY (Preprotein translocase subunit SecY); rplO (50S ribosomal protein L15); rplR (50S ribosomal protein L18); rplF (50S ribosomal protein L6); rpsN (30S ribosomal protein S14); rplE (50S ribosomal protein L5); rplX (50S ribosomal protein L24); rpsC (30S ribosomal protein S3); rplV (50S ribosomal protein L22); rpsS (30S ribosomal protein S19)
Mixed, incl. Thioredoxin-like superfamily, and Iron-sulfur cluster assembly: OFE44620.1 (Peroxiredoxin); OFE44728.1 (Alkyl hydroperoxide reductase subunit F); OFE44803.1 (Heavy metal transporter); OFE44804.1 (Copper-translocating P-type ATPase); OFE44805.1 (Cu(I)-responsive transcriptional regulator); OFE44838.1 (NAD(P)H-quinone oxidoreductase); OFE44905.1 (Thiol reductase thioredoxin); OFE44029.1 (Tail-specific protease); OFE44145.1 (Hypothetical protein); OFE43771.1 (Superoxide dismutase); fur (Transcriptional repressor); OFE43577.1 (Thioredoxin-disulfide reductase); gshA (Glutamate--cysteine ligase); OFE42436.1 (Hypothetical protein); OFE42437.1 (Glutathione S-transferase); gshB (Glutathione synthase); OFE43326.1 (Peptidylprolyl isomerase); OFE43327.1 (DNA-binding protein HU); OFE43328.1 (Poly(hydroxyalcanoate) granule associated protein); OFE43329.1 (Hypothetical protein); OFE43330.1 (Rrf2 family transcriptional regulator); iscS (IscS subfamily cysteine desulfurase); OFE43332.1 (Fe-S cluster assembly scaffold IscU); OFE43333.1 (Iron-sulfur cluster assembly protein IscA); hscB (Fe-S protein assembly co-chaperone HscB); hscA (Fe-S protein assembly chaperone HscA); OFE43336.1 (Ferredoxin, 2Fe-2S type, ISC system); OFE44442.1 (Monothiol glutaredoxin, Grx4 family); OFE42292.1 (Glutathione peroxidase); OFE42326.1 (Glutathione S-transferase); pepA (Leucyl aminopeptidase); OFE43292.1 (Derived by automated computational analysis using gene prediction meth); OFE43105.1 (Fe-S assembly protein IscX); OFE43128.1 (Hypothetical protein); OFE43130.1 (Glutathione S-transferase); OFE43131.1 (Hypothetical protein); OFE43132.1 (Hypothetical protein); OFE43140.1 (Thioredoxin); erpA (Iron-sulfur cluster insertion protein ErpA); OFE43019.1 (Hypothetical protein); OFE43020.1 (RND transporter); OFE43021.1 (Hypothetical protein); OFE43022.1 (ABC transporter ATP-binding protein); OFE42984.1 (BolA family transcriptional regulator); OFE42985.1 (Invasion protein expression up-regulator SirB); OFE42986.1 (Cobalamin biosynthesis protein CobQ); OFE43014.1 (Hypothetical protein); OFE42993.1 (Glutathione S-transferase); OFE43010.1 (Peroxiredoxin); OFE44013.1 (MBL fold metallo-hydrolase); OFE44014.1 (Peroxidase); OFE44019.1 (Hypothetical protein); nfuA (Fe/S biogenesis protein NfuA); OFE42647.1 (Glutathione peroxidase); OFE42513.1 (Hypothetical protein)
Mixed, incl. Thioredoxin-like superfamily, and Response to superoxide: OFE44620.1 (Peroxiredoxin); OFE44728.1 (Alkyl hydroperoxide reductase subunit F); OFE44803.1 (Heavy metal transporter); OFE44804.1 (Copper-translocating P-type ATPase); OFE44805.1 (Cu(I)-responsive transcriptional regulator); OFE44838.1 (NAD(P)H-quinone oxidoreductase); OFE44905.1 (Thiol reductase thioredoxin); OFE44029.1 (Tail-specific protease); OFE44145.1 (Hypothetical protein); OFE43771.1 (Superoxide dismutase); fur (Transcriptional repressor); OFE43577.1 (Thioredoxin-disulfide reductase); gshA (Glutamate--cysteine ligase); OFE42436.1 (Hypothetical protein); OFE42437.1 (Glutathione S-transferase); gshB (Glutathione synthase); OFE42292.1 (Glutathione peroxidase); OFE42326.1 (Glutathione S-transferase); pepA (Leucyl aminopeptidase); OFE43292.1 (Derived by automated computational analysis using gene prediction meth); OFE43140.1 (Thioredoxin); OFE42993.1 (Glutathione S-transferase); OFE43010.1 (Peroxiredoxin); OFE44013.1 (MBL fold metallo-hydrolase); OFE44014.1 (Peroxidase); OFE44019.1 (Hypothetical protein); OFE42647.1 (Glutathione peroxidase); OFE42513.1 (Hypothetical protein)
Mixed, incl. Disulfide bond, and Response to superoxide: OFE44620.1 (Peroxiredoxin); OFE44728.1 (Alkyl hydroperoxide reductase subunit F); OFE44803.1 (Heavy metal transporter); OFE44804.1 (Copper-translocating P-type ATPase); OFE44805.1 (Cu(I)-responsive transcriptional regulator); OFE44838.1 (NAD(P)H-quinone oxidoreductase); OFE44905.1 (Thiol reductase thioredoxin); OFE44145.1 (Hypothetical protein); OFE43771.1 (Superoxide dismutase); fur (Transcriptional repressor); OFE43577.1 (Thioredoxin-disulfide reductase); OFE43140.1 (Thioredoxin); OFE43010.1 (Peroxiredoxin); OFE44013.1 (MBL fold metallo-hydrolase); OFE44014.1 (Peroxidase); OFE44019.1 (Hypothetical protein)
Mixed, incl. Disulfide bond, and NADPH binding: OFE44620.1 (Peroxiredoxin); OFE44728.1 (Alkyl hydroperoxide reductase subunit F); OFE44838.1 (NAD(P)H-quinone oxidoreductase); OFE44905.1 (Thiol reductase thioredoxin); fur (Transcriptional repressor); OFE43577.1 (Thioredoxin-disulfide reductase); OFE43140.1 (Thioredoxin); OFE43010.1 (Peroxiredoxin); OFE44013.1 (MBL fold metallo-hydrolase); OFE44014.1 (Peroxidase); OFE44019.1 (Hypothetical protein)
Antioxidant, and Pyridine nucleotide-disulphide oxidoreductase, class-II, active site: OFE44620.1 (Peroxiredoxin); OFE44728.1 (Alkyl hydroperoxide reductase subunit F); OFE43577.1 (Thioredoxin-disulfide reductase); OFE43140.1 (Thioredoxin); OFE43010.1 (Peroxiredoxin)
Superoxide dismutase activity, and Copper ion transmembrane transport: OFE44803.1 (Heavy metal transporter); OFE44804.1 (Copper-translocating P-type ATPase); OFE44805.1 (Cu(I)-responsive transcriptional regulator); OFE44145.1 (Hypothetical protein); OFE43771.1 (Superoxide dismutase)
Glutathione metabolism, and BolA protein: OFE44029.1 (Tail-specific protease); gshA (Glutamate--cysteine ligase); OFE42436.1 (Hypothetical protein); OFE42437.1 (Glutathione S-transferase); gshB (Glutathione synthase); OFE42292.1 (Glutathione peroxidase); OFE42326.1 (Glutathione S-transferase); pepA (Leucyl aminopeptidase); OFE43292.1 (Derived by automated computational analysis using gene prediction meth); OFE42993.1 (Glutathione S-transferase); OFE42647.1 (Glutathione peroxidase); OFE42513.1 (Hypothetical protein)
Glutathione biosynthesis, and Aminopeptidase: OFE44029.1 (Tail-specific protease); gshA (Glutamate--cysteine ligase); gshB (Glutathione synthase); pepA (Leucyl aminopeptidase); OFE43292.1 (Derived by automated computational analysis using gene prediction meth)
Glutathione peroxidase, and Glutathione transferase activity: OFE42437.1 (Glutathione S-transferase); OFE42292.1 (Glutathione peroxidase); OFE42326.1 (Glutathione S-transferase); OFE42993.1 (Glutathione S-transferase); OFE42647.1 (Glutathione peroxidase)
Mixed, incl. Iron-sulfur cluster assembly, and Solute-binding protein AdeT 1/2: OFE43326.1 (Peptidylprolyl isomerase); OFE43327.1 (DNA-binding protein HU); OFE43328.1 (Poly(hydroxyalcanoate) granule associated protein); OFE43329.1 (Hypothetical protein); OFE43330.1 (Rrf2 family transcriptional regulator); iscS (IscS subfamily cysteine desulfurase); OFE43332.1 (Fe-S cluster assembly scaffold IscU); OFE43333.1 (Iron-sulfur cluster assembly protein IscA); hscB (Fe-S protein assembly co-chaperone HscB); hscA (Fe-S protein assembly chaperone HscA); OFE43336.1 (Ferredoxin, 2Fe-2S type, ISC system); OFE44442.1 (Monothiol glutaredoxin, Grx4 family); OFE43105.1 (Fe-S assembly protein IscX); erpA (Iron-sulfur cluster insertion protein ErpA); OFE43019.1 (Hypothetical protein); OFE43020.1 (RND transporter); OFE43021.1 (Hypothetical protein); OFE43022.1 (ABC transporter ATP-binding protein); OFE42984.1 (BolA family transcriptional regulator); OFE42985.1 (Invasion protein expression up-regulator SirB); OFE42986.1 (Cobalamin biosynthesis protein CobQ); OFE43014.1 (Hypothetical protein); nfuA (Fe/S biogenesis protein NfuA)
